MapMan bin: Cytoskeleton organisation > microtubular network > Dynein microtubule-based motor protein complex
Species: Chlamydomonas reinhardtii
Database: MapMan bin assignment (PLAZA 5.0)
Identifier: 20.1.4
Parent bin: Cytoskeleton organisation > microtubular network
Child terms with annotated genes: Cytoskeleton organisation > microtubular network > Dynein microtubule-based motor protein complex > heavy chain (15); Cytoskeleton organisation > microtubular network > Dynein microtubule-based motor protein complex > intermediate chain (3); Cytoskeleton organisation > microtubular network > Dynein microtubule-based motor protein complex > light chain (1)

Cytoskeleton organisation > microtubular network > Dynein microtubule-based motor protein complex > heavy chain (15):
CHLRE_02g107050v5, CHLRE_02g107350v5, CHLRE_02g141606v5, CHLRE_03g145127v5, CHLRE_05g244250v5, CHLRE_06g250300v5, CHLRE_06g265950v5, CHLRE_09g392282v5, CHLRE_09g403800v5, CHLRE_11g476050v5, CHLRE_12g484250v5, CHLRE_12g555950v5, CHLRE_14g624950v5, CHLRE_14g627576v5, CHLRE_16g685450v5

Cytoskeleton organisation > microtubular network > Dynein microtubule-based motor protein complex > intermediate chain (3):
- CHLRE_12g506000v5 (uncharacterized protein)
- CHLRE_12g520950v5 (uncharacterized protein)
- CHLRE_12g536550v5 (uncharacterized protein)

Cytoskeleton organisation > microtubular network > Dynein microtubule-based motor protein complex > light chain (1):
CHLRE_03g181150v5
